One subsystem of KBase model GCF_000742835.1, a genome-scale metabolic model of Candidatus Odyssella acanthamoebae: 8 reactions and 7 genes.
The model file names no subsystems; reactions are grouped by the subsystem or pathway that their identifiers have in BiGG, VMH, KEGG or MetaCyc, so a group may be only a fragment of its pathway.

- 2 H2O + NAD + 1-Pyrroline-5-carboxylate <=> NADH + L-Glutamate + H+ in the cytosol. (S)-1-pyrroline-5-carboxylate:NAD+ oxidoreductase (EC 1.5.1.12), encoded by ID47_RS07600.
- L-Glutamine + D-fructose-6-phosphate <=> L-Glutamate + D-Glucosamine phosphate in the cytosol. L-glutamine:D-fructose-6-phosphate isomerase (deaminating) (EC 2.6.1.16), encoded by ID47_RS11060.
- H2O + NAD + L-Glutamate <=> NADH + NH3 + 2-Oxoglutarate + H+ in the cytosol. L-Glutamate:NAD+ oxidoreductase (deaminating) (EC 1.4.1.2, 1.4.1.3, 1.4.1.4), encoded by ID47_RS04200.
- 2-Oxoglutarate + L-Aspartate <=> L-Glutamate + Oxaloacetate in the cytosol. L-Aspartate:2-oxoglutarate aminotransferase (EC 2.6.1.1), encoded by ID47_RS01875.
- ATP + NH3 + L-Glutamate => ADP + Phosphate + L-Glutamine + H+ in the cytosol. L-Glutamate:ammonia ligase (ADP-forming) (EC 6.3.1.2), encoded by ID47_RS05940.
- H2O + ATP + L-Aspartate + L-Glutamine => PPi + AMP + L-Glutamate + 2 H+ + L-Asparagine in the cytosol. L-aspartate:L-glutamine amido-ligase (AMP-forming) (EC 6.3.5.4), encoded by ID47_RS10185.
- NADP + 2 L-Glutamate <=> NADPH + 2-Oxoglutarate + L-Glutamine + H+ in the cytosol. L-Glutamate:NADP+ oxidoreductase (transaminating) (EC 1.4.1.13), encoded by ID47_RS09435.
- CO2 + NH3 + L-Aspartate => H2O + 2 H+ + N-Carbamoyl-L-aspartate in the cytosol. N-Carbamoyl-L-aspartate amidohydrolase (EC 3.5.1.7), no gene assigned.

Subsystem: Alanine, aspartate and glutamate metabolism